# Oxidative phosphorylation - Candidatus Nitrospira kreftii
KEGG pathway nkf00190
Organism: Candidatus Nitrospira kreftii (Prokaryotes > Bacteria > Nitrospirota > Nitrospira)
Genes are placed on KEGG's reference pathway by orthology. The organism may not use every step.
Class: Metabolism > Energy metabolism

[Reactions]
- Succinate + Quinone => Fumarate + Hydroquinone. Quinone + Succinate <=> Hydroquinone + Fumarate (R02164, EC 1.3.5.1). Catalysed by succinate dehydrogenase flavoprotein subunit: Nkreftii_000549; succinate dehydrogenase iron-sulfur subunit: Nkreftii_000550; succinate dehydrogenase cytochrome b subunit: Nkreftii_000548.
- Ubiquinone + NADH + H+ => Ubiquinol + NAD+. Ubiquinone + NADH + H+ + 4 H+ <=> Ubiquinol + NAD+ + 4 H+ (R11945, EC 7.1.1.2). Catalysed by NADH-quinone oxidoreductase subunit A: Nkreftii_002250, Nkreftii_003498, Nkreftii_004101; NADH-quinone oxidoreductase subunit B: Nkreftii_002251, Nkreftii_003499, Nkreftii_004100; NADH-quinone oxidoreductase subunit C: Nkreftii_004099; NADH-quinone oxidoreductase subunit D: Nkreftii_003500, Nkreftii_004098; NADH-quinone oxidoreductase subunit E: Nkreftii_002253, Nkreftii_003501; NADH-quinone oxidoreductase subunit F: Nkreftii_000016, Nkreftii_002254, Nkreftii_003502; NADH-quinone oxidoreductase subunit G: Nkreftii_002255; NADH-quinone oxidoreductase subunit H: Nkreftii_002256, Nkreftii_003504; NADH-quinone oxidoreductase subunit I: Nkreftii_002257, Nkreftii_002893, Nkreftii_003505, Nkreftii_004096; NADH-quinone oxidoreductase subunit J: Nkreftii_002258, Nkreftii_003506, Nkreftii_004095; NADH-quinone oxidoreductase subunit K: Nkreftii_002259, Nkreftii_004094, Nkreftii_003507; NADH-quinone oxidoreductase subunit L: Nkreftii_002260, Nkreftii_003508, Nkreftii_003946, Nkreftii_003947, Nkreftii_004093; NADH-quinone oxidoreductase subunit M: Nkreftii_002261, Nkreftii_003509, Nkreftii_003948, Nkreftii_004091, Nkreftii_004092; NADH-quinone oxidoreductase subunit N: Nkreftii_002262, Nkreftii_003510, Nkreftii_004090; NADH-quinone oxidoreductase subunit C/D: Nkreftii_002252.

[Other genes on the map]
- Nkreftii_001705: Pyridine nucleotide-disulfide oxidoreductase [K03885; EC 1.6.5.9]
- Nkreftii_001706: Pyridine nucleotide-disulfide oxidoreductase [K03885; EC 1.6.5.9]
- Nkreftii_003227: putative Quinol-cytochrome c reductase, cytochrome b subunit [K00412]
- Nkreftii_001052: hypothetical protein [K00425; EC 7.1.1.7]
- Nkreftii_001059: hypothetical protein [K00425; EC 7.1.1.7]
- Nkreftii_002314: Cytochrome bd ubiquinol oxidase, subunit I [K00425; EC 7.1.1.7]
- Nkreftii_002333: hypothetical protein [K00425; EC 7.1.1.7]
- Nkreftii_002866: Cytochrome bd oxidase, subunit I [K00425; EC 7.1.1.7]
- Nkreftii_003225: hypothetical protein [K00425; EC 7.1.1.7]
- Nkreftii_003230: hypothetical protein [K00425; EC 7.1.1.7]
- Nkreftii_002315: Cytochrome bd quinol oxidase, subunit II [K00426; EC 7.1.1.7]
- Nkreftii_002865: Cytochrome bd oxidase, subunit II [K00426; EC 7.1.1.7]
- Nkreftii_003024: alternate ATP synthase, F1 subunit alpha [K02111; EC 7.1.2.2, 7.2.2.1]
- Nkreftii_003794: F1 sector of membrane-bound ATP synthase, alpha subunit [K02111; EC 7.1.2.2, 7.2.2.1]
- Nkreftii_003031: ATP synthase F1, beta subunit [K02112; EC 7.1.2.2, 7.2.2.1]
- Nkreftii_003792: membrane-bound ATP synthase, F1 sector, beta-subunit [K02112; EC 7.1.2.2, 7.2.2.1]
- Nkreftii_003023: alternate ATPase, F1 subunit gamma [K02115]
- Nkreftii_003793: F1 sector of membrane-bound ATP synthase, gamma subunit [K02115]
- Nkreftii_003795: ATP synthase subunit delta [K02113]
- Nkreftii_003030: putative alternate ATP synthase, F1 subunit epsilon [K02114]
- Nkreftii_003791: ATP synthase epsilon chain [K02114]
- Nkreftii_000444: ATP synthase subunit a [K02108]
- Nkreftii_003027: alternate ATP synthase, F0 subunit A [K02108]
- Nkreftii_000446: ATP synthase subunit b [K02109]
- Nkreftii_003025: alternate ATP synthase, F0 subunit b [K02109]
- Nkreftii_000445: ATP synthase subunit c [K02110]
- Nkreftii_003026: ATP synthase subunit c 1 [K02110]
- Nkreftii_001963: Inorganic pyrophosphatase [K01507; EC 3.6.1.1]
- Nkreftii_000431: Polyphosphate kinase 1 [K00937; EC 2.7.4.1]

[Compounds on the reference map, across all species]
H2O; ATP; NAD+; NADH; Oxygen; ADP; Orthophosphate; Diphosphate; Succinate; H+; Fumarate; Triphosphate

[Modules complete in this genome]
- NADH:quinone oxidoreductase, prokaryotes (M00144)
- F-type ATPase, prokaryotes and chloroplasts (M00157)
